Organism: Acidaminobacter hydrogenoformans DSM 2784. Proteins placed by automatic annotation (unreviewed entries).

Sub-pathway: IMP from 5-formamido-1-(5-phospho-D-ribosyl)imidazole-4-carboxamide
Step 1 of 1: IMP cyclohydrolase (EC 3.5.4.10); phosphoribosylaminoimidazolecarboxamide formyltransferase (EC 2.1.2.3). Genes: purH (SAMN03080599_01391, A0A1G5RX61)
  IMP + H2O = 5-formamido-1-(5-phospho-D-ribosyl)imidazole-4-carboxamide [RHEA:18445]
  (6R)-10-formyltetrahydrofolate + 5-amino-1-(5-phospho-beta-D-ribosyl)imidazole-4-carboxamide = 5-formamido-1-(5-phospho-D-ribosyl)imidazole-4-carboxamide + (6S)-5,6,7,8-tetrahydrofolate [RHEA:22192]

Sub-pathway: N(1)-(5-phospho-D-ribosyl)glycinamide from 5-phospho-alpha-D-ribose 1-diphosphate
Step 1 of 2: amidophosphoribosyltransferase (EC 2.4.2.14). Genes: SAMN03080599_01412 (A0A1G5RX99)
  5-phospho-beta-D-ribosylamine + L-glutamate + diphosphate = 5-phospho-alpha-D-ribose 1-diphosphate + L-glutamine + H2O [RHEA:14905]
Step 2 of 2: phosphoribosylamine--glycine ligase (EC 6.3.4.13). Genes: purD (SAMN03080599_01392, A0A1G5RX60)
  5-phospho-beta-D-ribosylamine + glycine + ATP = N(1)-(5-phospho-beta-D-ribosyl)glycinamide + ADP + phosphate + H(+) [RHEA:17453]

Sub-pathway: N(2)-formyl-N(1)-(5-phospho-D-ribosyl)glycinamide from N(1)-(5-phospho-D-ribosyl)glycinamide (10-formyl THF route)
Step 1 of 1: phosphoribosylglycinamide formyltransferase 1 (EC 2.1.2.2). Genes: purN (SAMN03080599_01390, A0A1G5RZF2)
  N(1)-(5-phospho-beta-D-ribosyl)glycinamide + (6R)-10-formyltetrahydrofolate = N(2)-formyl-N(1)-(5-phospho-beta-D-ribosyl)glycinamide + (6S)-5,6,7,8-tetrahydrofolate + H(+) [RHEA:15053]

Sub-pathway: 5-amino-1-(5-phospho-D-ribosyl)imidazole from N(2)-formyl-N(1)-(5-phospho-D-ribosyl)glycinamide
Step 2 of 2: phosphoribosylformylglycinamidine cyclo-ligase (EC 6.3.3.1). Genes: purM (SAMN03080599_01389, A0A1G5RXQ6)
  2-formamido-N(1)-(5-O-phospho-beta-D-ribosyl)acetamidine + ATP = 5-amino-1-(5-phospho-beta-D-ribosyl)imidazole + ADP + phosphate + H(+) [RHEA:23032]

Sub-pathway: 5-amino-1-(5-phospho-D-ribosyl)imidazole-4-carboxylate from 5-amino-1-(5-phospho-D-ribosyl)imidazole (N5-CAIR route)
Step 1 of 2: 5-(carboxyamino)imidazole ribonucleotide synthase (EC 6.3.4.18). Genes: purK (SAMN03080599_02111, A0A1G5S1V5)
  5-amino-1-(5-phospho-beta-D-ribosyl)imidazole + hydrogencarbonate + ATP = 5-carboxyamino-1-(5-phospho-D-ribosyl)imidazole + ADP + phosphate + 2 H(+) [RHEA:19317]
Step 2 of 2: 5-(carboxyamino)imidazole ribonucleotide mutase (EC 5.4.99.18). Genes: purE (SAMN03080599_01387, A0A1G5RXC2), purE (SAMN03080599_02112, A0A1G5S3I6)
  5-carboxyamino-1-(5-phospho-D-ribosyl)imidazole + H(+) = 5-amino-1-(5-phospho-D-ribosyl)imidazole-4-carboxylate [RHEA:13193]

Sub-pathway: 5-amino-1-(5-phospho-D-ribosyl)imidazole-4-carboxamide from 5-amino-1-(5-phospho-D-ribosyl)imidazole-4-carboxylate
Step 1 of 2: phosphoribosylaminoimidazolesuccinocarboxamide synthase (EC 6.3.2.6). Genes: purC (SAMN03080599_01388, A0A1G5RX38)
  5-amino-1-(5-phospho-D-ribosyl)imidazole-4-carboxylate + L-aspartate + ATP = (2S)-2-[5-amino-1-(5-phospho-beta-D-ribosyl)imidazole-4-carboxamido]succinate + ADP + phosphate + 2 H(+) [RHEA:22628]
Step 2 of 2: adenylosuccinate lyase (EC 4.3.2.2). Genes: SAMN03080599_00417 (A0A1G5RRS4)
  (2S)-2-[5-amino-1-(5-phospho-beta-D-ribosyl)imidazole-4-carboxamido]succinate = 5-amino-1-(5-phospho-beta-D-ribosyl)imidazole-4-carboxamide + fumarate [RHEA:23920]
  N(6)-(1,2-dicarboxyethyl)-AMP = fumarate + AMP [RHEA:16853]

Pathway: IMP biosynthesis via de novo pathway (purine metabolism) in Acidaminobacter hydrogenoformans DSM 2784.
